Organism: Cucumis sativus L.
Source: MapMan bin assignment (PLAZA 5.0)

Cysteine desulfurase (1):
CsaV3_6G044470

Scaffold protein (1):
CsaV3_1G008530

Frataxin (1):
CsaV3_6G012280

Factor (1):
CsaV3_1G005830

Adrenodoxin (1):
CsaV3_7G018590

Adrenodoxin oxidoreductase (1):
CsaV3_3G010630

MapMan bin: Coenzyme metabolism > iron-sulfur cluster assembly machinery > mitochondrial ISC system > assembly phase
Identifier: 7.11.2.1
Parent bin: Coenzyme metabolism > iron-sulfur cluster assembly machinery > mitochondrial ISC system
Child terms with annotated genes: Coenzyme metabolism > iron-sulfur cluster assembly machinery > mitochondrial ISC system > assembly phase > cysteine desulfurase (NFS1) (1); Coenzyme metabolism > iron-sulfur cluster assembly machinery > mitochondrial ISC system > assembly phase > scaffold protein (ISU) (1); Coenzyme metabolism > iron-sulfur cluster assembly machinery > mitochondrial ISC system > assembly phase > frataxin (1); Coenzyme metabolism > iron-sulfur cluster assembly machinery > mitochondrial ISC system > assembly phase > assembly factor (ISD11) (1); Coenzyme metabolism > iron-sulfur cluster assembly machinery > mitochondrial ISC system > assembly phase > adrenodoxin (1); Coenzyme metabolism > iron-sulfur cluster assembly machinery > mitochondrial ISC system > assembly phase > adrenodoxin oxidoreductase (1)
